One subsystem of Caloranaerobacter_azorensis_H53214_SEED_model (LuisSoares/MMinte), a genome-scale metabolic model of Caloranaerobacter azorensis H53214: 3 reactions and 8 genes.
The model file names no subsystems; reactions are grouped by the subsystem or pathway that their identifiers have in BiGG, VMH, KEGG or MetaCyc, so a group may be only a fragment of its pathway.

- H+ + L-Cysteate <-> CO2 + Taurine in the cytosol_0. 3 Sulfo L alanine carboxy lyase taurine forming (EC 4.1.1.-, 4.1.1.15, 4.1.1.29), encoded by fig|1156417.3.peg.2270 or RefSeq.1156417.3.AZTB01000090.CDS.54.1511.fwd.
- L-Arginine + Taurine <-> Ornithine + Taurocyamine in the cytosol_0. L-arginine:taurine amidinotransferase (EC 2.1.4.1), encoded by RefSeq.1156417.3.AZTB01000018.CDS.2295.2966.rev or fig|1156417.3.peg.966 or RefSeq.1156417.3.AZTB01000009.CDS.38951.39595.fwd or fig|1156417.3.peg.640.
- ATP + Acetate <-> ADP + Acetylphosphate in the cytosol_0. ATP:acetate phosphotransferase (EC 2.7.2.1, 2.7.2.15), encoded by RefSeq.1156417.3.AZTB01000006.CDS.38916.40106.fwd or fig|1156417.3.peg.473.

Subsystem: Taurine and hypotaurine metabolism